A KEGG organism pathway
Organism: Anabaena sp. WA102 (Prokaryotes > Bacteria > Cyanobacteriota > Anabaena)
Genes are placed on KEGG's reference pathway by orthology. The organism may not use every step.

[Genes]
- AA650_18170: DNA-directed RNA polymerase subunit beta [K03043; EC 2.7.7.6]
- rpoC2 (AA650_18160): DNA-directed RNA polymerase subunit beta' [K03046; EC 2.7.7.6]
- rpoC1 (AA650_18165): DNA-directed RNA polymerase subunit gamma [K03046; EC 2.7.7.6]
- AA650_06700: DNA-directed RNA polymerase subunit alpha [K03040; EC 2.7.7.6]
- AA650_19815: DNA-directed RNA polymerase subunit omega [K03060; EC 2.7.7.6]

This pathway is RNA polymerase - Anabaena sp. WA102.
KEGG pathway awa03020
Class: Genetic Information Processing > Transcription
